Mevalonate pathway

Organism: Echinochloa crus-galli
Source: Plant Reactome R-ECG-1119615; GO: isoprenoid biosynthetic process (GO:0008299)

Inferred computationally, by protein orthology, from the curated rice pathway; names of forms and residue numbers follow that pathway's proteins.

Part of: Secondary metabolism

Steps, following the curated links (steps without a link are placed after those that make their inputs):

Reaction 1: Acetyl-CoA C-acetyltransferase
Reaction: 2 Ac-CoA => ACA-CoA + CoA-SH
Compartment: cytosol
Catalyst: acetyl-CoA C-acetyltransferase, acetyl-CoA C-acetyltransferase activity (EC 2.3.1.9)
Where:
  Ac-CoA = acetyl-CoA(4-)
  ACA-CoA = acetoacetyl-CoA(4-)
  CoA-SH = coenzyme A(4-)
  acetyl-CoA C-acetyltransferase = any of Homologues of acetyl-CoA acetyltransferase (LOC_OS09G07830.1), Homologues of acetyl-CoA acetyltransferase (LOC_OS01G02020.1)
  Homologues of acetyl-CoA acetyltransferase (LOC_OS09G07830.1) = any of scaffold83.342, scaffold106.74, scaffold70.380
  Homologues of acetyl-CoA acetyltransferase (LOC_OS01G02020.1) = any of scaffold47.396, scaffold250.57, scaffold163.332
Followed by: step 2

Reaction 2: Hydroxymethylglutaryl-CoA synthase
Reaction: ACA-CoA + Ac-CoA + H2O => bHMG-CoA + CoA-SH
Compartment: cytosol
Catalyst: hydroxymethylglutaryl-CoA synthase, hydroxymethylglutaryl-CoA synthase activity (EC 2.3.3.10)
Where:
  bHMG-CoA = (3S)-3-hydroxy-3-methylglutaryl-CoA(5-)
  hydroxymethylglutaryl-CoA synthase = any of Homologues of hydroxymethylglutaryl-CoA synthase (LOC_OS03G02710.1), Homologues of hydroxymethylglutaryl-CoA synthase (LOC_OS09G34960.1)
  Homologues of hydroxymethylglutaryl-CoA synthase (LOC_OS03G02710.1) = any of scaffold52.275, scaffold34.119
  Homologues of hydroxymethylglutaryl-CoA synthase (LOC_OS09G34960.1) = any of scaffold16.462, scaffold29.97, scaffold27.444
Followed by: step 3

Reaction 3: Hydroxymethylglutaryl-CoA reductase (NADPH)
Reaction: bHMG-CoA + 2 NADPH => CoA-SH + 2 NADP+ + (R)-mevalonate
Compartment: cytosol
Catalyst: hydroxymethylglutaryl-CoA reductase, hydroxymethylglutaryl-CoA reductase (NADPH) activity (EC 1.1.1.34)
Where:
  (R)-mevalonate = mevalonic acid
  hydroxymethylglutaryl-CoA reductase = any of Homologues of 3-hydroxy-3-methylglutaryl-coenzyme A reductase (LOC_OS08G40180.1), Homologues of 3-hydroxy-3-methylglutaryl-coenzyme A reductase (LOC_OS09G31970.1)
  Homologues of 3-hydroxy-3-methylglutaryl-coenzyme A reductase (LOC_OS08G40180.1) = any of scaffold134.174, scaffold38.272, scaffold26.132
  Homologues of 3-hydroxy-3-methylglutaryl-coenzyme A reductase (LOC_OS09G31970.1) = any of scaffold29.322, scaffold16.229, scaffold53.366
Followed by: step 4

Reaction 4: mevalonate kinase
Reaction: (R)-mevalonate + ATP => MVA5P + ADP
Compartment: cytosol
Catalyst: Homologues of phosphomevalonate kinase (LOC_OS10G18220.1), mevalonate kinase activity (EC 2.7.1.36)
Where:
  MVA5P = (R)-5-phosphonatomevalonate(3-)
  Homologues of phosphomevalonate kinase (LOC_OS10G18220.1) = any of scaffold16.548, scaffold285.32, scaffold29.5

Reaction 5: diphosphomevalonate decarboxylase
Reaction: MVA5PP + ATP => Pi + CO2 + ADP + IPPP
Compartment: cytosol
Catalyst: diphosphomevalonate decarboxylase, diphosphomevalonate decarboxylase activity (EC 4.1.1.33)
Where:
  MVA5PP = (R)-5-diphosphonatomevalonate(4-)
  IPPP = isopentenyl diphosphate(3-)
  diphosphomevalonate decarboxylase = any of Homologues of GHMP kinases ATP-binding protein (LOC_OS02G01920.1), Homologues of diphosphomevalonate decarboxylase (LOC_OS02G01760.1)
  Homologues of GHMP kinases ATP-binding protein (LOC_OS02G01920.1) = any of scaffold174.93, scaffold76.399, scaffold184.19, scaffold388.16
  Homologues of diphosphomevalonate decarboxylase (LOC_OS02G01760.1) = any of scaffold1.106, scaffold388.16
Leads on, in another pathway, to: Isopentenyl-diphosphate delta-isomerase (in Methylerythritol phosphate pathway)

Reaction 6: isopentenyl-diphosphate delta-isomerase
Reaction: IPPP => DMAPP
Compartment: plastid stroma
Catalyst: isopentenyl-diphosphate delta-isomerase, isopentenyl-diphosphate delta-isomerase activity (EC 5.3.3.2)
Where:
  DMAPP = prenyl diphosphate
  isopentenyl-diphosphate delta-isomerase = any of Homologues of hydrolase (LOC_OS07G36190.1), Homologues of hydrolase (LOC_OS05G34180.1)
  Homologues of hydrolase (LOC_OS07G36190.1) = any of scaffold58.67, scaffold43.582, scaffold434.31
  Homologues of hydrolase (LOC_OS05G34180.1) = any of scaffold234.135, scaffold39.716, scaffold209.72
Follows, from another pathway: 1-hydroxy-2-methyl-2-(E)-butenyl 4-diphosphate+NAD(P)H+H+->delta3-isopentenyl-PP+NAD(P)++H2O (in Methylerythritol phosphate pathway)

Genes (31): scaffold1.106, scaffold106.74, scaffold134.174, scaffold16.229, scaffold16.462, scaffold16.548, scaffold163.332, scaffold174.93, scaffold184.19, scaffold209.72, scaffold234.135, scaffold250.57, scaffold26.132, scaffold27.444, scaffold285.32, scaffold29.322, scaffold29.5, scaffold29.97, scaffold34.119, scaffold38.272, scaffold388.16, scaffold39.716, scaffold43.582, scaffold434.31, scaffold47.396, scaffold52.275, scaffold53.366, scaffold58.67, scaffold70.380, scaffold76.399, scaffold83.342